phaeogem Halopteris paniculata: coenzyme A biosynthesis III (archaea)
Organism: Halopteris paniculata
3 reactions and 9 genes.

1. phosphopantothenate--cysteine ligase
   (R)-4'-phosphopantothenate + L-cysteine + CTP => (R)-4'-phosphopantothenoyl-L-cysteine + diphosphate + CMP + H+  (cytosol)
   Genes: (H_paniculata_contig16866_3843_1) or (H_paniculata_contig2337_6306_1)

2. N-[(R)-4'-Phosphopantothenoyl]-L-cysteine carboxy-lyase
   H+ + (R)-4'-phosphopantothenoyl-L-cysteine => 4'-phosphopantetheine + CO2  (cytosol)
   Genes: (H_paniculata_contig2337_6306_1) or (H_paniculata_contig6205_13940_1) or (H_paniculata_contig475_11797_1) or (H_paniculata_contig1224_1425_1)

3. ATP:pantetheine-4'-phosphate adenylyltransferase
   H+ + 4'-phosphopantetheine + ATP => 3'-dephospho-CoA + diphosphate  (cytosol)
   Genes: (H_paniculata_contig5137_12446_1) or (H_paniculata_contig1471_2816_1) or (H_paniculata_contig44310_11203_1) or (H_paniculata_contig12155_1369_1)